L-phenylalanine biosynthesis in Pontibaca methylaminivorans

Class: Amino-acid biosynthesis. Proteins placed by automatic annotation (unreviewed entries).

Sub-pathway: phenylpyruvate from prephenate
Step 1 of 1: prephenate dehydratase (EC 4.2.1.51). Genes: SAMN05421849_2079 (A0A1R3X0D2)
  prephenate + H(+) = 3-phenylpyruvate + CO2 + H2O [RHEA:21648]
